# Secondary metabolism > nitrogen-containing secondary compounds > glucosinolates > glucosinolate synthesis > methylthioalkylmalate isomerase

Organism: Cyanidioschyzon merolae
Source: MapMan bin assignment (Mercator4 X4, Ensembl Plants 39)

Secondary metabolism > nitrogen-containing secondary compounds > glucosinolates > glucosinolate synthesis > methylthioalkylmalate isomerase > large subunit (1):
CYME_CMS078C

Secondary metabolism > nitrogen-containing secondary compounds > glucosinolates > glucosinolate synthesis > methylthioalkylmalate isomerase > small subunit (1):
- CMO094C

Identifier: 9.3.3.1.3
Parent bin: Secondary metabolism > nitrogen-containing secondary compounds > glucosinolates > glucosinolate synthesis
Child terms with annotated genes: Secondary metabolism > nitrogen-containing secondary compounds > glucosinolates > glucosinolate synthesis > methylthioalkylmalate isomerase > large subunit (1); Secondary metabolism > nitrogen-containing secondary compounds > glucosinolates > glucosinolate synthesis > methylthioalkylmalate isomerase > small subunit (1)
